Taurine and hypotaurine metabolism - Citrobacter arsenatis
KEGG pathway cars00430
Organism: Citrobacter arsenatis (Prokaryotes > Bacteria > Enterobacteria > Citrobacter)
Projected from a reference pathway through KEGG orthologs, so not all of it need apply to this organism.
Class: Metabolism > Metabolism of other amino acids

Phosphate acetyltransferase-acetate kinase pathway, acetyl-CoA => acetate (module M00579, complete in this genome):
(1) Acetyl-CoA <=> Acetyl phosphate. Acetyl-CoA + Orthophosphate <=> CoA + Acetyl phosphate (R00230, EC 2.3.1.8). Catalysed by phosphate acetyltransferase: E1B03_18420.
(2) Acetyl phosphate <=> Acetate. ATP + Acetate <=> ADP + Acetyl phosphate (R00315, EC 2.7.2.1). Catalysed by acetate kinase: E1B03_18415.

Further reactions:
- Taurine => 5-L-Glutamyl-taurine. (5-L-Glutamyl)-peptide + Taurine <=> Peptide + 5-L-Glutamyl-taurine (R01687, EC 2.3.2.2). Catalysed by gamma-glutamyltranspeptidase / glutathione hydrolase: E1B03_24695.
- Taurine => Aminoacetaldehyde + Sulfite. Taurine + 2-Oxoglutarate + Oxygen <=> Sulfite + Aminoacetaldehyde + Succinate + CO2 (R05320, EC 1.14.11.17). Catalysed by taurine dioxygenase: tauD (E1B03_06530).

Modules complete in this genome:
- Phosphate acetyltransferase-acetate kinase pathway, acetyl-CoA => acetate (M00579)
